One subsystem of EMBL GEMs Lysobacter antibioticus ATCC 29479, a genome-scale metabolic model of Lysobacter antibioticus ATCC 29479: 9 reactions and 9 genes.
The model file names no subsystems; reactions are grouped by the subsystem or pathway that their identifiers have in BiGG, VMH, KEGG or MetaCyc, so a group may be only a fragment of its pathway.

1. D-serine dehydrogenase
   NADP+ + D-Serine <=> 2-Aminomalonate semialdehyde + H+ + NADPH  (cytosol)
   Genes: WP_057972913.1

2. L-serine dehydrogenase, EC 1.1.1.276
   NADP+ + L-Serine <=> 2-Aminomalonate semialdehyde + H+ + NADPH  (cytosol)
   Genes: WP_057971309.1 or WP_057972913.1

3. Glycine hydroxymethyltransferase, reversible, EC 2.1.2.1
   L-Serine + 5,6,7,8-Tetrahydrofolate <=> Glycine + H2O + 5,10-Methylenetetrahydrofolate  (cytosol)
   Genes: WP_057972512.1

4. Glycine C-acetyltransferase, EC 2.3.1.37
   Acetyl-CoA + Glycine <=> L-2-Amino-3-oxobutanoate + CoA  (cytosol)
   Genes: WP_057970898.1

5. Glycerate kinase, EC 2.7.1.31
   ATP + (R)-Glycerate => D-Glycerate 2-phosphate + ADP + H+  (cytosol)

6. Phosphoglycerate dehydrogenase, EC 1.1.1.95
   3-Phospho-D-glycerate + NAD+ => 3-Phosphohydroxypyruvate + H+ + NADH  (cytosol)
   Genes: WP_057970894.1

7. Phosphoserine transaminase, EC 2.6.1.52
   3-Phosphohydroxypyruvate + L-Glutamate => 2-Oxoglutarate + O-Phospho-L-serine  (cytosol)
   Genes: WP_057972964.1

8. L-serine deaminase, EC 4.3.1.19
   L-Serine => Ammonium + Pyruvate  (cytosol)
   Genes: WP_057919120.1 or WP_057970771.1

9. L-threonine dehydrogenase, EC 1.1.1.103
   NAD+ + L-Threonine => L-2-Amino-3-oxobutanoate + H+ + NADH  (cytosol)
   Genes: WP_036149826.1

Subsystem: Glycine and Serine Metabolism